Organism: Streptococcus sinensis. Proteins placed by automatic annotation (unreviewed entries).

Sub-pathway: 7,8-dihydroneopterin triphosphate from GTP
Step 1 of 1: GTP cyclohydrolase I (EC 3.5.4.16). Genes: folE (SSIN_1461, A0A0A0DFD6)
  GTP + H2O = 7,8-dihydroneopterin 3'-triphosphate + formate + H(+) [RHEA:17473]

Pathway: 7,8-dihydroneopterin triphosphate biosynthesis (cofactor biosynthesis) in Streptococcus sinensis.
